1-deoxy-D-xylulose 5-phosphate biosynthesis in Cuscuta campestris

Class: Metabolic intermediate biosynthesis. Proteins placed by automatic annotation (unreviewed entries).

Other members. Genes: CCAM_LOCUS1979 (A0A484K3F8), CCAM_LOCUS21584 (A0A484LVJ7)
